Thyroid cancer - Rhinolophus ferrumequinum (greater horseshoe bat)
KEGG pathway rfq05216
Organism: Rhinolophus ferrumequinum (greater horseshoe bat) (Eukaryotes > Animals > Mammals > Chiroptera)
Projected from a reference pathway through KEGG orthologs, so not all of it need apply to this organism.
Class: Human Diseases > Cancer: specific types

## Interactions and regulation (reference wiring, genes placed by orthology)
  Key: -> activation, -| inhibition, => induced expression, =| repressed expression, --- binding, -+- dissociation, ..> indirect effect, -/- lost interaction, ... state change.
  RET/CCDC6/NCOA4 ..> HRAS group (HRAS, KRAS, NRAS, 117013636 [HRAS])
  HRAS group -> BRAF
  BRAF -> MAP2K1/MAP2K2 (phosphorylation)
  MAP2K1/MAP2K2 -> MAPK1 (phosphorylation)
  NTRK1 group (NTRK1, TPM3, TPR, TFG) ..> HRAS group
  PPARG/PAX8 --- RXRA/RXRB/RXRG
  TP53 -/- CDKN1A; GADD45A/GADD45G/GADD45B; BAX; BAK1; DDB2; POLK
  CTNNB1 -+- CDH1
  CTNNB1 -> TCF7 group (TCF7, TCF7L1, TCF7L2, LEF1)
  TCF7 group => MYC; CCND1

## Genes
  CTNNB1 (117036790): catenin beta-1 [K02105]
  BAX (117034548): apoptosis regulator BAX isoform X1 [K02159]
  TCF7 (117017071): transcription factor 7 [K02620]
  117013636: GTPase HRas-like [K02833]
  HRAS (117029835): LOW QUALITY PROTEIN: GTPase HRas [K02833]
  NTRK1 (117014296): high affinity nerve growth factor receptor [K03176; EC 2.7.10.1]
  POLK (117024664): DNA polymerase kappa isoform X1 [K03511; EC 2.7.7.7]
  BRAF (117018062): serine/threonine-protein kinase B-raf isoform X1 [K04365; EC 2.7.11.1]
  MAP2K1 (117022968): dual specificity mitogen-activated protein kinase kinase 1 [K04368; EC 2.7.12.2]
  MAP2K2 (117037633): dual specificity mitogen-activated protein kinase kinase 2 [K04369; EC 2.7.12.2]
  MAPK1 (117017296): mitogen-activated protein kinase 1 [K04371; EC 2.7.11.24]
  MYC (117034063): myc proto-oncogene protein [K04377]
  GADD45A (117027839): growth arrest and DNA damage-inducible protein GADD45 alpha isoform X1 [K04402]
  GADD45G (117031496): growth arrest and DNA damage-inducible protein GADD45 gamma [K04402]
  GADD45B (117037455): growth arrest and DNA damage-inducible protein GADD45 beta [K04402]
  TP53 (117013763): cellular tumor antigen p53 [K04451]
  TCF7L1 (117033407): transcription factor 7-like 1 [K04490]
  TCF7L2 (117035906): transcription factor 7-like 2 [K04491]
  LEF1 (117022359): lymphoid enhancer-binding factor 1 [K04492]
  CCND1 (117030194): G1/S-specific cyclin-D1 [K04503]
  RET (117036190): proto-oncogene tyrosine-protein kinase receptor Ret [K05126; EC 2.7.10.1]
  CDH1 (117034767): cadherin-1 [K05689]
  CDKN1A (117020319): cyclin-dependent kinase inhibitor 1 [K06625]
  KRAS (117028978): GTPase KRas isoform X1 [K07827]
  NRAS (117014672): GTPase NRas [K07828]
  RXRA (117031706): retinoic acid receptor RXR-alpha [K08524]
  RXRB (117018499): retinoid X receptor beta [K08525]
  RXRG (117014490): retinoid X receptor gamma [K08526]
  PPARG (117037017): peroxisome proliferator-activated receptor gamma isoform X1 [K08530]
  CCDC6 (117036033): coiled-coil domain-containing protein 6 [K09288]
  NCOA4 (117036222): nuclear receptor coactivator 4 [K09289]
  TPM3 (117014457): tropomyosin alpha-3 chain isoform X1 [K09290]
  TPR (117015190): nucleoprotein TPR [K09291]
  TFG (117036599): protein TFG [K09292]
  PAX8 (117019271): paired box protein 8 [K09293]
  DDB2 (117029994): DNA damage-binding protein 2 [K10140]
  BAK1 (117020728): bcl-2 homologous antagonist/killer [K14021]
